Organism: Burkholderia thailandensis E264. Proteins placed by automatic annotation (unreviewed entries).

Other members. Genes: BTH_II0485 (Q2T814)

Pathway: 3-chlorocatechol degradation (aromatic compound metabolism) in Burkholderia thailandensis E264.
